Organism: Micromonas commoda
Source: MapMan bin assignment (PLAZA 5.0)

Genes assigned to this bin (1):
- MCO16G079

MapMan bin: Protein biosynthesis > organelle machinery > plastidial ribosome > large ribosomal subunit proteome > component psRPL4
Identifier: 17.7.2.1.4
Parent bin: Protein biosynthesis > organelle machinery > plastidial ribosome > large ribosomal subunit proteome
